A KEGG organism pathway
Organism: Sulfidibacter corallicola (Prokaryotes > Bacteria > Acidobacteriota > Sulfidibacter)
Projected from a reference pathway through KEGG orthologs, so not all of it need apply to this organism.

## Reaction sequence 1
Step 1: Carbamoyl phosphate + L-Ornithine => L-Citrulline. Carbamoyl phosphate + L-Ornithine <=> Orthophosphate + L-Citrulline (R01398, EC 2.1.3.3). Catalysed by ornithine carbamoyltransferase: argF (J3U87_14280).
Step 2: L-Citrulline + L-Aspartate => N-(L-Arginino)succinate. ATP + L-Citrulline + L-Aspartate <=> AMP + Diphosphate + N-(L-Arginino)succinate (R01954, EC 6.3.4.5). Catalysed by argininosuccinate synthase: J3U87_32430, J3U87_11460.
Step 3: N-(L-Arginino)succinate => L-Arginine + Fumarate. N-(L-Arginino)succinate <=> Fumarate + L-Arginine (R01086, EC 4.3.2.1). Catalysed by argininosuccinate lyase: argH (J3U87_11465).

## Reaction sequence 2 (genes listed for only part of it)
Step 1: L-Glutamate => N-Acetyl-L-glutamate. Acetyl-CoA + L-Glutamate <=> CoA + N-Acetyl-L-glutamate (R00259, EC 2.3.1.1). Catalysed by amino-acid N-acetyltransferase: J3U87_15185; glutamate N-acetyltransferase / amino-acid N-acetyltransferase: argJ (J3U87_15180).
Step 2: N-Acetyl-L-glutamate => N-Acetyl-L-glutamate 5-phosphate. ATP + N-Acetyl-L-glutamate <=> ADP + N-Acetyl-L-glutamate 5-phosphate (R02649, EC 2.7.2.8). Catalysed by acetylglutamate kinase: argB (J3U87_15190).
Step 3: N-Acetyl-L-glutamate 5-phosphate => N-Acetyl-L-glutamate 5-semialdehyde. N-Acetyl-L-glutamate 5-semialdehyde + Orthophosphate + NADP+ <=> N-Acetyl-L-glutamate 5-phosphate + NADPH + H+ (R03443, EC 1.2.1.38). Catalysed by N-acetyl-gamma-glutamyl-phosphate reductase: J3U87_15195.
Step 4: N-Acetyl-L-glutamate 5-semialdehyde => N-Acetylornithine. Reaction R02283. No gene is listed for this step.
Step 5: N-Acetylornithine + Carbamoyl phosphate => N-Acetyl-L-citrulline. Reaction R07245. No gene is listed for this step.
Step 6: N-Acetyl-L-citrulline => L-Citrulline. N-Acetyl-L-citrulline + H2O <=> Acetate + L-Citrulline (R09107, EC 3.5.1.16). Catalysed by acetylornithine deacetylase: J3U87_32395.
Step 7: L-Citrulline + L-Aspartate => N-(L-Arginino)succinate. Reaction R01954 (J3U87_32430, J3U87_11460), as in step 2 of reaction sequence 1.
Step 8: N-(L-Arginino)succinate => L-Arginine + Fumarate. Reaction R01086 (argH), as in step 3 of reaction sequence 1.

## Reaction sequence 3 (genes listed for only part of it)
Step 1: L-Glutamate => N-Acetyl-L-glutamate. Reaction R00259 (J3U87_15185, argJ), as in step 1 of reaction sequence 2.
Step 2: N-Acetyl-L-glutamate => N-Acetyl-L-glutamate 5-phosphate. Reaction R02649 (argB), as in step 2 of reaction sequence 2.
Step 3: N-Acetyl-L-glutamate 5-phosphate => N-Acetyl-L-glutamate 5-semialdehyde. Reaction R03443 (J3U87_15195), as in step 3 of reaction sequence 2.
Step 4: N-Acetyl-L-glutamate 5-semialdehyde => N-Acetylornithine. Reaction R02283. No gene is listed for this step.
Step 5: N-Acetylornithine => L-Ornithine. N-Acetylornithine + H2O <=> Acetate + L-Ornithine (R00669, EC 3.5.1.16). Catalysed by acetylornithine deacetylase: J3U87_32395. Alternatively: N-Acetylornithine + L-Glutamate <=> L-Ornithine + N-Acetyl-L-glutamate (R02282, EC 2.3.1.35). Catalysed by glutamate N-acetyltransferase / amino-acid N-acetyltransferase: argJ.

## Reaction sequence 4 (genes listed for only part of it)
Step 1: Ammonia => L-Glutamine. ATP + L-Glutamate + Ammonia <=> ADP + Orthophosphate + L-Glutamine (R00253, EC 6.3.1.2). Catalysed by glutamine synthetase: J3U87_09065, J3U87_11270, J3U87_12370.
Step 2: L-Glutamine => Carbamoyl phosphate. 2 ATP + L-Glutamine + HCO3- + H2O <=> 2 ADP + Orthophosphate + L-Glutamate + Carbamoyl phosphate (R00575, EC 6.3.5.5). Catalysed by carbamoyl-phosphate synthase large subunit: J3U87_17845, J3U87_17995, carB (J3U87_15125); carbamoyl-phosphate synthase small subunit: carA (J3U87_15120).
Step 3: Carbamoyl phosphate => L-Citrulline. Reaction R01398 (argF), as in step 1 of reaction sequence 1.
Step 4: L-Citrulline => N-(L-Arginino)succinate. Reaction R01954 (J3U87_32430, J3U87_11460), as in step 2 of reaction sequence 1.
Step 5: N-(L-Arginino)succinate => L-Arginine. Reaction R01086 (argH), as in step 3 of reaction sequence 1.
Step 6: L-Arginine => CO2 + Ammonia. Reaction R13308. No gene is listed for this step.

## Reaction sequence 5 (genes listed for only part of it)
Step 1: L-Glutamate => LysW-L-glutamate. Reaction R10929. No gene is listed for this step.
Step 2: LysW-L-glutamate => LysW-L-glutamyl 5-phosphate. LysW-L-glutamate + ATP <=> LysW-L-glutamyl 5-phosphate + ADP (R10930, EC 2.7.2.19). Catalysed by [amino group carrier protein]-L-2-aminoadipate/L-glutamate 6-kinase: J3U87_02890.
Step 3: LysW-L-glutamyl 5-phosphate => LysW-L-glutamate 5-semialdehyde. LysW-L-glutamyl 5-phosphate + NADPH + H+ <=> LysW-L-glutamate 5-semialdehyde + NADP+ + Orthophosphate (R10931, EC 1.2.1.106). Catalysed by [amino group carrier protein]-6-phospho-L-2-aminoadipate/5-phospho-L-glutamate reductase: J3U87_02880.
Step 4: LysW-L-glutamate 5-semialdehyde => LysW-L-ornithine. LysW-L-glutamate 5-semialdehyde + L-Glutamate <=> LysW-L-ornithine + 2-Oxoglutarate (R10932, EC 2.6.1.-). Catalysed by [amino-group carrier protein]-gamma-(L-lysyl/L-ornithyl)-L-glutamate aminotransferase: J3U87_02895.
Step 5: LysW-L-ornithine => L-Ornithine. Reaction R10933. No gene is listed for this step.

## Further reactions
* L-Glutamate <=> Ammonia. L-Glutamate + NAD+ + H2O <=> 2-Oxoglutarate + Ammonia + NADH + H+ (R00243, EC 1.4.1.2). Catalysed by glutamate dehydrogenase: J3U87_10425.
* Ammonia <=> Carbamoyl phosphate. ATP + Ammonia + HCO3- <=> ADP + Carbamoyl phosphate + H2O (R00150, EC 2.7.2.2). Catalysed by carbamate kinase: J3U87_20915.
* L-Glutamate <=> Ammonia. L-Glutamate + NADP+ + H2O <=> 2-Oxoglutarate + Ammonia + NADPH + H+ (R00248, EC 1.4.1.4). Catalysed by glutamate dehydrogenase (NADP+): gdhA (J3U87_11775).
* L-Arginine <=> L-Citrulline. L-Arginine + H2O <=> L-Citrulline + Ammonia (R00552, EC 3.5.3.6). Catalysed by arginine deiminase: J3U87_20910.
* L-Glutamine => Ammonia. L-Glutamine + H2O <=> L-Glutamate + Ammonia (R00256, EC 3.5.1.2, 6.3.5.5). Catalysed by glutaminase: glsA (J3U87_05700); carbamoyl-phosphate synthase large subunit: J3U87_17845, J3U87_17995, carB; carbamoyl-phosphate synthase small subunit: carA; phosphoribosylformylglycinamidine synthase subunit PurQ / glutaminase: purQ (J3U87_11675).
* 2-Oxoglutarate => L-Glutamate. L-Aspartate + 2-Oxoglutarate <=> Oxaloacetate + L-Glutamate (R00355, EC 2.6.1.1). Catalysed by aspartate aminotransferase: J3U87_09900, J3U87_15970; aspartate aminotransferase: J3U87_22640.

## Other genes on the map
* lysW (J3U87_02870): lysine biosynthesis protein LysW [K05826]

Name of this pathway: Arginine biosynthesis - Sulfidibacter corallicola
KEGG pathway scor00220
Class: Metabolism > Amino acid metabolism

## Modules complete in this genome
* Arginine biosynthesis, ornithine => arginine (M00844)
